Organism: Streptococcus thermophilus CBC-S77
Source: Streptococcus_thermophilus_CBC_S77_PGDB PathoLogic 1.0 (computationally predicted pathway/genome database)

Reactions in order:
1. a tetrahydrofolate + ATP + formate => an N10-formyltetrahydrofolate + ADP + phosphate (EC 6.3.4.3)
   enzyme: Formate--tetrahydrofolate ligase 1, encoded by fhs1 (NDNNOAAD_00108)
2. an N10-formyltetrahydrofolate + L-glutamate + ATP => an N10-formyltetrahydrofolate + ADP + phosphate (EC 6.3.2.17)
   enzyme: Folylpolyglutamate synthase, encoded by fpgS_1 (NDNNOAAD_00540), fpgS_2 (NDNNOAAD_00889)
3. L-serine + a tetrahydrofolate <=> glycine + a 5,10-methylenetetrahydrofolate + H2O (EC 2.1.2.1)
   enzyme: Serine hydroxymethyltransferase, encoded by glyA (NDNNOAAD_00452)
4. a 5,10-methylenetetrahydrofolate + L-glutamate + ATP => a 5,10-methylenetetrahydrofolate + ADP + phosphate (EC 6.3.2.17)
   enzyme: Folylpolyglutamate synthase, encoded by fpgS_1 (NDNNOAAD_00540), fpgS_2 (NDNNOAAD_00889)
5. a tetrahydrofolate + L-glutamate + ATP => a tetrahydrofolate + ADP + phosphate (EC 6.3.2.17)
   enzyme: Folylpolyglutamate synthase, encoded by fpgS_1 (NDNNOAAD_00540), fpgS_2 (NDNNOAAD_00889)

Genes (4): fhs1, fpgS_1, fpgS_2, glyA

Pathway name: folate polyglutamylation

Identifier: PWY-2161
Pathway class: Folate Biosynthesis
Evidence: computational
